A KEGG organism pathway
Organism: Anaerostipes hadrus (Prokaryotes > Bacteria > Clostridia > Anaerostipes)
Genes are placed on KEGG's reference pathway by orthology. The organism may not use every step.

## Reactions
di-trans,poly-cis-Undecaprenyl diphosphate => di-trans,poly-cis-Undecaprenyl phosphate. di-trans,poly-cis-Undecaprenyl diphosphate + H2O <=> di-trans,poly-cis-Undecaprenyl phosphate + Orthophosphate (R05627, EC 3.6.1.27). Catalysed by undecaprenyl-diphosphatase: CL2_30610.
CDP-glycerol + 4-O-[(2R)-1-Glycerophospho]-N-acetyl-beta-D-mannosaminyl-(1->4)-N-acetyl-alpha-D-glucosaminyl-diphospho-ditrans,octacis-undecaprenol => PolyGroP-WTA. n CDP-glycerol + 4-O-[(2R)-1-Glycerophospho]-N-acetyl-beta-D-mannosaminyl-(1->4)-N-acetyl-alpha-D-glucosaminyl-diphospho-ditrans,octacis-undecaprenol <=> n CMP + PolyGroP-WTA (R12861, EC 2.7.8.12). Catalysed by CDP-glycerol glycerophosphotransferase: CL2_24160, CL2_24230, CL2_24250.

## Other genes on the map
CL2_03020: cell envelope-related function transcriptional attenuator common domain [K01005; EC 2.7.8.-]
CL2_06940: Transcriptional regulator [K01005; EC 2.7.8.-]
CL2_15660: cell envelope-related function transcriptional attenuator common domain [K01005; EC 2.7.8.-]
CL2_24260: cell envelope-related function transcriptional attenuator common domain [K01005; EC 2.7.8.-]

## Compounds on the reference map, across all species
UDP-N-acetyl-alpha-D-glucosamine; Choline; D-Alanine; CDP-choline; Phosphatidylglycerol; CDP-glycerol; Choline phosphate; 1,2-Diacyl-sn-glycerol; CDP-ribitol; di-trans,poly-cis-Undecaprenyl diphosphate; UDP-2-acetamido-4-dehydro-2,6-dideoxyglucose; di-trans,poly-cis-Undecaprenyl phosphate; N-Acetyl-beta-D-mannosaminyl-(1->4)-N-acetyl-alpha-D-glucosaminyl-diphospho-ditrans,octacis-undecaprenol; UDP-D-glucose; UDP-D-galactose; UDP-N-acetyl-D-glucosamine; UDP-N-acetyl-D-galactosamine; UDP-N-acetyl-D-mannosamine; beta-GlcNAc-P-undecaprenol; N-Acetyl-alpha-D-glucosaminyl-diphospho-ditrans,octacis-undecaprenol; 4-O-[(2R)-1-Glycerophospho]-N-acetyl-beta-D-mannosaminyl-(1->4)-N-acetyl-alpha-D-glucosaminyl-diphospho-ditrans,octacis-undecaprenol; PolyGroP-WTA; alpha-Glycosylated WTA; Und-PP-GlcNAc-ManNAc-GroP-RboP; PolyRboP-WTA; beta-Glycosylated WTA; (Ala)1 (Glc)1 (GlcNAc)1 (Gro)1 (ManNAc)1 (Rib-ol)2 (*)1 (P)3 (PP-Und)1; (GlcNAc)1 (Gro)2 (ManNAc)1 (P)2 (PP-Und)1; (GlcNAc)1 (Gro)2 (ManNAc)1 (Rib-ol)1 (*)1 (P)3 (PP-Und)1; alpha-O-GlcNAcylated WTA; (Ala)1 (GlcNAc)2 (Gro)2 (ManNAc)1 (Rib-ol)1 (*)1 (P)3 (PP-Und)1; beta-O-GlcNAcylated WTA; (Ala)1 (GlcNAc)2 (Gro)2 (ManNAc)1 (Rib-ol)1 (*)1 (P)3 (PP-Und)1; (GlcNAc)2 (Gro)2 (ManNAc)1 (Rib-ol)1 (*)1 (P)3 (PP-Und)1; (Ala)1 (GlcNAc)2 (Gro)2 (ManNAc)1 (Rib-ol)1 (*)1 (P)3 (PP-Und)1; (Ala)1 (Glc)1 (GlcNAc)1 (Gro)2 (ManNAc)1 (*)1 (P)2 (PP-Und)1; beta-Glc-DAG; Glc2-DAG; GroP-Glc2DAG; Polyglycerolphosphate lipoteichoic acid; (DAG)1 (Glc)2 (GlcNAc)1 (Gro)2 (*)1 (P)2; (Ala)1 (DAG)1 (Glc)2 (GlcNAc)1 (Gro)2 (*)1 (P)2; alpha-Glc-DAG; GalGlc-DAG; GroP-Gal-Glc-DAG; Polyglycerolphosphate lipoteichoic acid; Und-P-Gal; (DAG)1 (Gal)2 (Glc)1 (Gro)2 (*)1 (P)2; (Ala)1 (DAG)1 (Gal)2 (Glc)1 (Gro)2 (*)1 (P)2; UDP-AATGal; (FucNAc4N)1 (PP-Und)1; (FucNAc4N)1 (Glc)1 (PP-Und)1; (FucNAc4N)1 (Glc)1 (Rib-ol)1 (P)1 (PP-Und)1; (FucNAc4N)1 (GalNAc)1 (Glc)1 (Rib-ol)1 (P)1 (PP-Und)1; (FucNAc4N)1 (GalNAc)2 (Glc)1 (Rib-ol)1 (P)1 (PP-Und)1; (Cho)1 (FucNAc4N)1 (GalNAc)2 (Glc)1 (Rib-ol)1 (P)2 (PP-Und)1; (Cho)2 (FucNAc4N)1 (GalNAc)2 (Glc)1 (Rib-ol)1 (P)3 (PP-Und)1; (Cho)4 (FucNAc4N)2 (GalNAc)4 (Glc)2 (Rib-ol)2 (*)1 (P)6 (PP-Und)1; (Cho)4 (DAG)1 (FucNAc4N)2 (GalNAc)4 (Glc)3 (Rib-ol)2 (*)1 (P)6

The pathway described above: Teichoic acid biosynthesis - Anaerostipes hadrus
KEGG pathway bprl00552
Class: Metabolism > Glycan biosynthesis and metabolism

Teichoic acids (TAs) are a class of cell surface glycopolymers found in the cell wall of Gram-positive bacteria. They are anionic polymers consisting of glycerol phosphate (GroP) or ribitol phosphate (RboP) repeat units linked by phosphodiester bonds. There are two types of teichoic acids: wall teichoic acid (WTA), which is attached to peptidoglycan by a disaccharide linkage unit, and lipoteichoic acid (LTA), which is attached to the plasma membrane by the Glc-DAG anchor. The repat units of both WTA and LTA may further be modified by glycosyl residues and/or D-alanine esters, generating structural variations.

## Related pathways
Glycerolipid metabolism; Terpenoid backbone biosynthesis
